SapurV1A.0391s0050 targets
Salix purpurea, PlantRegMap

Method: promoter motif matches that lie in conserved elements or pass the FunTFBS conservation filter

Targets with a functional binding site (FunTFBS) (15):
SapurV1A.0006s0510, SapurV1A.0015s0540, SapurV1A.0057s0540, SapurV1A.0110s0140, SapurV1A.0117s0360, SapurV1A.0119s0140, SapurV1A.0421s0010, SapurV1A.0464s0120, SapurV1A.0699s0280, SapurV1A.0724s0130, SapurV1A.0840s0070, SapurV1A.0971s0180, SapurV1A.1394s0060, SapurV1A.1598s0010, SapurV1A.2523s0030

Targets with a motif in a conserved element (117):
SapurV1A.0118s0300, SapurV1A.0058s0420, SapurV1A.0406s0090, SapurV1A.0044s0100, SapurV1A.0757s0140, SapurV1A.1954s0030, SapurV1A.0110s0440, SapurV1A.0136s0070, SapurV1A.0822s0140, SapurV1A.1464s0020, SapurV1A.1211s0030, SapurV1A.0807s0040, SapurV1A.2945s0010, SapurV1A.3357s0040, SapurV1A.0109s0200, SapurV1A.1060s0080, SapurV1A.3099s0010, SapurV1A.0137s0170, SapurV1A.0640s0030, SapurV1A.1150s0070, SapurV1A.1851s0020, SapurV1A.0219s0370, SapurV1A.0024s0810, SapurV1A.0076s0600, SapurV1A.0083s0020,
SapurV1A.0099s0370, SapurV1A.0043s0410, SapurV1A.0233s0120, SapurV1A.0456s0290, SapurV1A.2771s0020, SapurV1A.0395s0020, SapurV1A.0846s0220, SapurV1A.1134s0010, SapurV1A.3081s0020, SapurV1A.0176s0390, SapurV1A.0002s0680, SapurV1A.0536s0040, SapurV1A.0336s0060, SapurV1A.0260s0050, SapurV1A.0374s0240, SapurV1A.0010s1190, SapurV1A.0205s0240, SapurV1A.1296s0020, SapurV1A.0033s0180, SapurV1A.0718s0080, SapurV1A.0456s0110, SapurV1A.0018s0830, SapurV1A.0451s0140, SapurV1A.0013s0550, SapurV1A.0845s0160,
SapurV1A.0924s0150, SapurV1A.0258s0130, SapurV1A.0937s0050, SapurV1A.0188s0500, SapurV1A.0279s0130, SapurV1A.0374s0070, SapurV1A.0042s0070, SapurV1A.2723s0030, SapurV1A.0025s0910, SapurV1A.0010s0790, SapurV1A.0357s0080, SapurV1A.0061s0720, SapurV1A.0673s0140, SapurV1A.0218s0270, SapurV1A.0815s0080, SapurV1A.0870s0140, SapurV1A.0053s0670, SapurV1A.0035s0580, SapurV1A.3399s0020, SapurV1A.2469s0010, SapurV1A.0071s0510, SapurV1A.3066s0020, SapurV1A.0071s0270, SapurV1A.0135s0130, SapurV1A.0260s0180,
SapurV1A.0652s0060, SapurV1A.1125s0050, SapurV1A.1286s0070, SapurV1A.0010s0800, SapurV1A.1356s0140, SapurV1A.0015s0790, SapurV1A.0650s0080, SapurV1A.0637s0090, SapurV1A.0834s0070, SapurV1A.0542s0060, SapurV1A.0268s0340, SapurV1A.0321s0230, SapurV1A.0041s0800, SapurV1A.0740s0110, SapurV1A.0267s0110, SapurV1A.1043s0010, SapurV1A.0829s0130, SapurV1A.0433s0190, SapurV1A.0267s0120, SapurV1A.0089s0320, SapurV1A.0381s0050, SapurV1A.0753s0080, SapurV1A.1232s0080, SapurV1A.0184s0040, SapurV1A.0094s0120,
SapurV1A.0655s0040, SapurV1A.0032s0050, SapurV1A.1171s0140, SapurV1A.0082s0320, SapurV1A.0369s0210, SapurV1A.0411s0340, SapurV1A.0015s0350, SapurV1A.0377s0040, SapurV1A.0120s0080, SapurV1A.0045s0430, SapurV1A.0198s0420, SapurV1A.0053s0090, SapurV1A.1507s0010, SapurV1A.1061s0020, SapurV1A.0974s0060, SapurV1A.1598s0020, SapurV1A.1243s0090
